# Thhalv10003365m.g targets

Organism: Eutrema salsugineum
Source: PlantRegMap
Method: promoter scan with the factor's binding motif, no further support

Genes with the motif in their promoter (309):
Thhalv10020984m.g, Thhalv10014321m.g, Thhalv10025870m.g, Thhalv10019556m.g, Thhalv10001211m.g, Thhalv10011739m.g, Thhalv10003173m.g, Thhalv10011795m.g, Thhalv10016736m.g, Thhalv10026651m.g, Thhalv10029187m.g, Thhalv10019864m.g, Thhalv10017139m.g, Thhalv10015466m.g, Thhalv10024414m.g, Thhalv10015942m.g, Thhalv10012404m.g, Thhalv10013615m.g, Thhalv10000256m.g, Thhalv10027814m.g, Thhalv10028488m.g, Thhalv10019522m.g, Thhalv10015522m.g, Thhalv10005068m.g, Thhalv10024627m.g,
Thhalv10025018m.g, Thhalv10027440m.g, Thhalv10018376m.g, Thhalv10029102m.g, Thhalv10010769m.g, Thhalv10000595m.g, Thhalv10002274m.g, Thhalv10021402m.g, Thhalv10014240m.g, Thhalv10000903m.g, Thhalv10000120m.g, Thhalv10018256m.g, Thhalv10004629m.g, Thhalv10008470m.g, Thhalv10025945m.g, Thhalv10025589m.g, Thhalv10013156m.g, Thhalv10026047m.g, Thhalv10006380m.g, Thhalv10007571m.g, Thhalv10023412m.g, Thhalv10009543m.g, Thhalv10007530m.g, Thhalv10017113m.g, Thhalv10016695m.g,
Thhalv10006071m.g, Thhalv10023536m.g, Thhalv10016115m.g, Thhalv10011994m.g, Thhalv10019265m.g, Thhalv10027052m.g, Thhalv10008137m.g, Thhalv10022323m.g, Thhalv10028614m.g, Thhalv10016680m.g, Thhalv10017860m.g, Thhalv10023344m.g, Thhalv10000936m.g, Thhalv10015124m.g, Thhalv10016398m.g, Thhalv10027618m.g, Thhalv10023196m.g, Thhalv10018708m.g, Thhalv10009139m.g, Thhalv10024172m.g, Thhalv10020240m.g, Thhalv10001585m.g, Thhalv10011165m.g, Thhalv10005540m.g, Thhalv10013416m.g,
Thhalv10011489m.g, Thhalv10025092m.g, Thhalv10017625m.g, Thhalv10016281m.g, Thhalv10027384m.g, Thhalv10025928m.g, Thhalv10024007m.g, Thhalv10011943m.g, Thhalv10002189m.g, Thhalv10026767m.g, Thhalv10009238m.g, Thhalv10019262m.g, Thhalv10016425m.g, Thhalv10027723m.g, Thhalv10009962m.g, Thhalv10014202m.g, Thhalv10027395m.g, Thhalv10022268m.g, Thhalv10018171m.g, Thhalv10005810m.g, Thhalv10025347m.g, Thhalv10002419m.g, Thhalv10005053m.g, Thhalv10023646m.g, Thhalv10011082m.g,
Thhalv10024087m.g, Thhalv10028053m.g, Thhalv10019177m.g, Thhalv10015707m.g, Thhalv10006048m.g, Thhalv10006480m.g, Thhalv10026480m.g, Thhalv10009889m.g, Thhalv10010765m.g, Thhalv10024544m.g, Thhalv10001343m.g, Thhalv10010225m.g, Thhalv10010747m.g, Thhalv10016826m.g, Thhalv10026172m.g, Thhalv10014245m.g, Thhalv10002770m.g, Thhalv10021724m.g, Thhalv10013996m.g, Thhalv10012236m.g, Thhalv10016413m.g, Thhalv10025370m.g, Thhalv10002192m.g, Thhalv10004194m.g, Thhalv10000132m.g,
Thhalv10019434m.g, Thhalv10022492m.g, Thhalv10006751m.g, Thhalv10015054m.g, Thhalv10002377m.g, Thhalv10024396m.g, Thhalv10022621m.g, Thhalv10011940m.g, Thhalv10023807m.g, Thhalv10006465m.g, Thhalv10027912m.g, Thhalv10011602m.g, Thhalv10023622m.g, Thhalv10013192m.g, Thhalv10019087m.g, Thhalv10016095m.g, Thhalv10013325m.g, Thhalv10010965m.g, Thhalv10004854m.g, Thhalv10022388m.g, Thhalv10016041m.g, Thhalv10002636m.g, Thhalv10017946m.g, Thhalv10004776m.g, Thhalv10022076m.g,
Thhalv10001303m.g, Thhalv10029189m.g, Thhalv10004208m.g, Thhalv10023718m.g, Thhalv10028980m.g, Thhalv10009511m.g, Thhalv10014365m.g, Thhalv10018142m.g, Thhalv10014458m.g, Thhalv10018377m.g, Thhalv10021081m.g, Thhalv10013251m.g, Thhalv10010027m.g, Thhalv10002153m.g, Thhalv10000799m.g, Thhalv10008009m.g, Thhalv10004473m.g, Thhalv10009923m.g, Thhalv10022214m.g, Thhalv10001762m.g, Thhalv10013127m.g, Thhalv10007171m.g, Thhalv10001247m.g, Thhalv10025144m.g, Thhalv10000413m.g,
Thhalv10029095m.g, Thhalv10000485m.g, Thhalv10013224m.g, Thhalv10022763m.g, Thhalv10005928m.g, Thhalv10005263m.g, Thhalv10009790m.g, Thhalv10002845m.g, Thhalv10000075m.g, Thhalv10010044m.g, Thhalv10028143m.g, Thhalv10023669m.g, Thhalv10014581m.g, Thhalv10027695m.g, Thhalv10028461m.g, Thhalv10028667m.g, Thhalv10028843m.g, Thhalv10015812m.g, Thhalv10029211m.g, Thhalv10010077m.g, Thhalv10024211m.g, Thhalv10014038m.g, Thhalv10011746m.g, Thhalv10026236m.g, Thhalv10012243m.g,
Thhalv10002285m.g, Thhalv10005270m.g, Thhalv10026112m.g, Thhalv10006898m.g, Thhalv10004601m.g, Thhalv10026133m.g, Thhalv10018568m.g, Thhalv10027517m.g, Thhalv10001761m.g, Thhalv10007073m.g, Thhalv10007546m.g, Thhalv10020393m.g, Thhalv10016509m.g, Thhalv10026477m.g, Thhalv10011671m.g, Thhalv10001260m.g, Thhalv10017556m.g, Thhalv10015854m.g, Thhalv10005202m.g, Thhalv10003371m.g, Thhalv10014719m.g, Thhalv10021982m.g, Thhalv10011115m.g, Thhalv10012728m.g, Thhalv10022638m.g,
Thhalv10021381m.g, Thhalv10017041m.g, Thhalv10006375m.g, Thhalv10012156m.g, Thhalv10015266m.g, Thhalv10029384m.g, Thhalv10020926m.g, Thhalv10022983m.g, Thhalv10019834m.g, Thhalv10019843m.g, Thhalv10011345m.g, Thhalv10015111m.g, Thhalv10015038m.g, Thhalv10029287m.g, Thhalv10028402m.g, Thhalv10007776m.g, Thhalv10017793m.g, Thhalv10002611m.g, Thhalv10003272m.g, Thhalv10006018m.g, Thhalv10015218m.g, Thhalv10020237m.g, Thhalv10019709m.g, Thhalv10028338m.g, Thhalv10028269m.g,
Thhalv10016427m.g, Thhalv10016053m.g, Thhalv10000808m.g, Thhalv10021878m.g, Thhalv10003212m.g, Thhalv10000670m.g, Thhalv10028570m.g, Thhalv10017932m.g, Thhalv10017209m.g, Thhalv10010573m.g, Thhalv10000654m.g, Thhalv10017386m.g, Thhalv10021411m.g, Thhalv10002200m.g, Thhalv10002564m.g, Thhalv10006958m.g, Thhalv10013552m.g, Thhalv10028662m.g, Thhalv10007816m.g, Thhalv10019716m.g, Thhalv10013699m.g, Thhalv10009241m.g, Thhalv10017328m.g, Thhalv10012253m.g, Thhalv10012798m.g,
Thhalv10029100m.g, Thhalv10013642m.g, Thhalv10016100m.g, Thhalv10024088m.g, Thhalv10005034m.g, Thhalv10013554m.g, Thhalv10019526m.g, Thhalv10016131m.g, Thhalv10016782m.g, Thhalv10015120m.g, Thhalv10027176m.g, Thhalv10025454m.g, Thhalv10012987m.g, Thhalv10000099m.g, Thhalv10011039m.g, Thhalv10022377m.g, Thhalv10001770m.g, Thhalv10020128m.g, Thhalv10004382m.g, Thhalv10004591m.g, Thhalv10009169m.g, Thhalv10024628m.g, Thhalv10002799m.g, Thhalv10014111m.g, Thhalv10015536m.g,
Thhalv10028374m.g, Thhalv10018302m.g, Thhalv10027992m.g, Thhalv10000601m.g, Thhalv10019725m.g, Thhalv10028311m.g, Thhalv10026865m.g, Thhalv10002545m.g, Thhalv10010252m.g
